A KEGG organism pathway
Organism: Spiroplasma litorale (Prokaryotes > Bacteria > Mycoplasmatota > Spiroplasma)
The steps and any description are KEGG's general ones. This genome's genes are matched to them by orthology.

## Genes
* ssbA (SLITO_v1c00210): single-strand DNA-binding protein [K03111]
* SLITO_v1c08010: single-stranded DNA-binding protein [K03111]
* recO (SLITO_v1c02930): DNA repair protein recO [K03584]
* recR (SLITO_v1c00070): recombination protein RecR [K06187]
* recA (SLITO_v1c08090): recombinase [K03553]
* polA (SLITO_v1c01620): DNA polymerase I [K02335; EC 2.7.7.7]
* ruvA (SLITO_v1c05060): Holliday junction DNA helicase RuvA [K03550]
* ruvB (SLITO_v1c05050): Holliday junction DNA helicase RuvB [K03551; EC 5.6.2.4]
* recD (SLITO_v1c03930): exodeoxyribonuclease V subunit alpha [K03581; EC 3.1.11.5]
* dnaE (SLITO_v1c01610): DNA polymerase III subunit alpha [K02337; EC 2.7.7.7]
* polC (SLITO_v1c02810): DNA polymerase III subunit alpha (PolC) [K03763; EC 2.7.7.7]
* dnaN (SLITO_v1c00020): DNA polymerase III subunit beta [K02338; EC 2.7.7.7]
* dnaX (SLITO_v1c00060): DNA polymerase III subunits gamma and tau [K02343; EC 2.7.7.7]
* holA (SLITO_v1c04710): DNA polymerase III subunit delta [K02340; EC 2.7.7.7]
* holB (SLITO_v1c00090): DNA polymerase III subunit delta' [K02341; EC 2.7.7.7]

This pathway is Homologous recombination - Spiroplasma litorale.
KEGG pathway sll03440
Class: Genetic Information Processing > Replication and repair
